N(7)-methylguanine-tRNA biosynthesis in Mucilaginibacter xinganensis

Class: tRNA modification. Proteins placed by automatic annotation (unreviewed entries).

Member: tRNA (guanine(46)-N(7))-methyltransferase (EC 2.1.1.33). Genes: trmB (MuYL_0034, A0A223NQ27)
  guanosine(46) in tRNA + S-adenosyl-L-methionine = N(7)-methylguanosine(46) in tRNA + S-adenosyl-L-homocysteine [RHEA:42708]
